Type II secretion/Type IV pili in Thalassolituus oleivorans MIL-1

Genome GCF_000355675.1 (Gammaproteobacteria); 21 of 27 orthologous groups present.

- FimT, Type IV pilus assembly protein FimT or FimU (COG4970): TOL_RS13830 (WP_015487975.1, 185 aa), TOL_RS13845 (WP_041588511.1, 162 aa)
- GspC, Type II secretion system/type IV pili GspC/PulC/PilP protein, contains PDZ domain (COG3031): TOL_RS02955 (WP_015485784.1, 293 aa)
- GspD, Type II/type III secretion systems/type IV pilus secretin GspD/PulD/PilQ/YscC/InvG/EscC/HrcC,GspD/ SctC family (COG1450): TOL_RS02960 (WP_015485785.1, 631 aa), TOL_RS14280 (WP_051052427.1, 395 aa)
- GspE, Type II secretion system/type IV pilus assembly ATPase GspE/PulE/PilB (COG2804): TOL_RS03355 (WP_015485866.1, 565 aa), TOL_RS08495 (WP_015486913.1, 514 aa), TOL_RS17295 (WP_015488666.1, 596 aa)
- GspF, Type II secretion system/type IV pilus membrane platform protein GspF/PulF/PilC (COG1459): TOL_RS03350 (WP_015485865.1, 409 aa), TOL_RS08490 (WP_015486912.1, 403 aa)
- GspL, Type II secretion system/type IV pilus alignment protein GspL/PulL/PilM (COG4972): TOL_RS14300 (WP_144055378.1, 320 aa), TOL_RS15645 (WP_015488346.1, 365 aa)
- GspM, Type II secretion system/type IV pilus alignment protein GspM/PulM/PilN (COG3166): TOL_RS15640 (WP_015488345.1, 184 aa)
- GspN, Type II secretion system protein GspN/PulN (COG6001): TOL_RS02950 (WP_015485783.1, 260 aa)
- GspO, Type II secretion system/type IV prepilin peptidase GspO/PulO/PilD (COG1989): TOL_RS03345 (WP_231848005.1, 300 aa)
- GspO, Type II secretion system/type IV prepilin peptidase GspO/PulO/PilD (COG2165): TOL_RS08485 (WP_015486911.1, 143 aa), TOL_RS18310 (WP_015486909.1, 122 aa), TOL_RS18315 (WP_015486910.1, 197 aa), TOL_RS19385 (WP_015485867.1, 164 aa)
- ComE, Type II secretion system/DNA uptake membrane channel ComE/HofQ (COG4796): TOL_RS15625 (WP_015488342.1, 699 aa)
- PulJ, Type II secretion system protein PulJ/XcpW (COG4795): TOL_RS08470 (WP_041588454.1, 251 aa)
- PilO, Type II secretion system/type IV pilus alignment protein PilO (COG3167): TOL_RS15635 (WP_015488344.1, 212 aa)
- FimV, Type IV pilus assembly protein FimV (COG3170): TOL_RS07380 (WP_015486689.1, 1049 aa)
- PilE, Type IV pilus minor pilin/pseudopilin PilE (COG4968): TOL_RS13860 (WP_015487981.1, 146 aa)
- PilF, Type IV pilus assembly pilotin PilF, contains TPR repeats (COG3063): TOL_RS04580 (WP_015486123.1, 265 aa), TOL_RS12195 (WP_015487640.1, 678 aa)
- PilT, Type IV pilus retraction ATPase PilT/PilU (COG2805): TOL_RS17030 (WP_015488611.1, 344 aa)
- PilV, Type IV pilus minor pilin/pseudopilin PilV (COG4967): TOL_RS18500 (WP_051052422.1, 191 aa)
- PilW, Type IV pilus minor pilin/pseudopilin PilW (COG4966): TOL_RS13855 (WP_041588512.1, 285 aa)
- PilX, Type IV pilus assembly protein PilX (COG4726): TOL_RS13835 (WP_041588510.1, 173 aa)
- PilY1, Type IV pilus tip-associated adhesin PilY1 (COG3419): TOL_RS13840 (WP_015487977.1, 1136 aa)
Not found in this genome: EpsS (COG6003), GspS (COG6002), PilA (COG4969), PilJ (COG6004), PilX2 (COG6006), PilY2 (COG6005)
